Propanoate metabolism - Nelumbo nucifera (sacred lotus)
KEGG pathway nnu00640
Organism: Nelumbo nucifera (sacred lotus) (Eukaryotes > Plants > Eudicots > Lotus family)
The steps and any description are KEGG's general ones. This genome's genes are matched to them by orthology.
Class: Metabolism > Carbohydrate metabolism

Malonate semialdehyde pathway, propanoyl-CoA => acetyl-CoA (module M00013, partly present):
1. Propanoyl-CoA <=> Propenoyl-CoA. Reaction R04432 or R12356. No gene is listed for this step.
2. Propenoyl-CoA <=> 3-Hydroxypropionyl-CoA. 3-Hydroxypropionyl-CoA <=> Propenoyl-CoA + H2O (R03045, EC 4.2.1.17). Catalysed by enoyl-CoA hydratase: ECHIA (104598738).
3. 3-Hydroxypropionyl-CoA => 3-Hydroxypropanoate. 3-Hydroxypropanoate + CoA <=> 3-Hydroxypropionyl-CoA + H2O (R03158, EC 3.1.2.4). Catalysed by 3-hydroxyisobutyryl-CoA hydrolase: 104585938, 104592273, 104595250, 104602379, 104606466, 104610378, 104610751.
4. 3-Hydroxypropanoate <=> 3-Oxopropanoate. 3-Hydroxypropanoate + NAD+ <=> 3-Oxopropanoate + NADH + H+ (R01608, EC 1.1.1.59). Catalysed by 3-hydroxyisobutyrate/3-hydroxypropionate dehydrogenase: 104589227.
5. 3-Oxopropanoate => Acetyl-CoA. 3-Oxopropanoate + CoA + NAD+ <=> Acetyl-CoA + CO2 + NADH + H+ (R00705, EC 1.2.1.18, 1.2.1.27). Catalysed by malonate-semialdehyde dehydrogenase (acetylating) / methylmalonate-semialdehyde dehydrogenase: ALDH6B2 (104606141), 104611960. Alternatively: 3-Oxopropanoate + CoA + NADP+ <=> Acetyl-CoA + CO2 + NADPH + H+ (R00706, EC 1.2.1.18). Catalysed by malonate-semialdehyde dehydrogenase (acetylating) / methylmalonate-semialdehyde dehydrogenase: ALDH6B2, 104611960.

Further reactions:
- (2S,3R)-3-Hydroxybutane-1,2,3-tricarboxylate <=> Succinate. (2S,3R)-3-Hydroxybutane-1,2,3-tricarboxylate <=> Pyruvate + Succinate (R00409, EC 4.1.3.30). Catalysed by isocitrate/methylisocitrate lyase: 104585660, ICL (104604882).
- Propanoyl-CoA <=> Propionyladenylate. Propionyladenylate + CoA <=> AMP + Propanoyl-CoA (R00926, EC 6.2.1.1). Catalysed by acetyl-CoA synthetase: 104591930, 104592674.
- Propionyladenylate <=> Propanoate. ATP + Propanoate <=> Diphosphate + Propionyladenylate (R01354, EC 6.2.1.1). Catalysed by acetyl-CoA synthetase: 104591930, 104592674.
- Thiamin diphosphate + 2-Oxobutanoate => 2-(alpha-Hydroxypropyl)thiamine diphosphate. 2-Oxobutanoate + Thiamin diphosphate <=> 2-(alpha-Hydroxypropyl)thiamine diphosphate + CO2 (R10996, EC 1.2.4.4). Catalysed by 2-oxoisovalerate dehydrogenase E1 component subunit alpha: 104599555, 104606714; 2-oxoisovalerate dehydrogenase E1 component subunit beta: 104597693.
- 2-(alpha-Hydroxypropyl)thiamine diphosphate + Enzyme N6-(lipoyl)lysine <=> Enzyme N6-(S-propyldihydrolipoyl)lysine + Thiamin diphosphate (R10997, EC 1.2.4.4). Catalysed by 2-oxoisovalerate dehydrogenase E1 component subunit alpha: 104599555, 104606714; 2-oxoisovalerate dehydrogenase E1 component subunit beta: 104597693.
- Enzyme N6-(S-propyldihydrolipoyl)lysine => Enzyme N6-(dihydrolipoyl)lysine + Propanoyl-CoA. Propanoyl-CoA + Enzyme N6-(dihydrolipoyl)lysine <=> CoA + Enzyme N6-(S-propyldihydrolipoyl)lysine (R10998, EC 2.3.1.168). Catalysed by 2-oxoisovalerate dehydrogenase E2 component (dihydrolipoyl transacylase): BCE2 (104598904).
- Enzyme N6-(dihydrolipoyl)lysine => Enzyme N6-(lipoyl)lysine. Enzyme N6-(dihydrolipoyl)lysine + NAD+ <=> Enzyme N6-(lipoyl)lysine + NADH + H+ (R07618, EC 1.8.1.4). Catalysed by dihydrolipoyl dehydrogenase: 104593915, 104593916, 104598802, 104605099.
- Acetyl-CoA => Malonyl-CoA. ATP + Acetyl-CoA + HCO3- <=> ADP + Orthophosphate + Malonyl-CoA (R00742, EC 6.4.1.2). Catalysed by acetyl-CoA carboxylase, biotin carboxylase subunit: CAC2 (104606258); acetyl-CoA carboxylase carboxyl transferase subunit alpha: 104601192, 104606040; acetyl-CoA carboxylase carboxyl transferase subunit beta: accD (10743891); acetyl-CoA carboxylase biotin carboxyl carrier protein: CAC1 (104589357), 104598832; acetyl-CoA carboxylase / biotin carboxylase 1: 104600091, 104605928.
- Malonyl-CoA => Acetyl-CoA. Malonyl-CoA <=> Acetyl-CoA + CO2 (R00233, EC 4.1.1.9). Catalysed by malonyl-CoA decarboxylase: 104594074.
- (S)-Methylmalonate semialdehyde => Propanoyl-CoA. (S)-Methylmalonate semialdehyde + CoA + NAD+ <=> Propanoyl-CoA + CO2 + NADH + H+ (R00935, EC 1.2.1.27). Catalysed by malonate-semialdehyde dehydrogenase (acetylating) / methylmalonate-semialdehyde dehydrogenase: ALDH6B2, 104611960.
- Succinate <=> Succinyl-CoA. GTP + Succinate + CoA <=> GDP + Orthophosphate + Succinyl-CoA (R00432, EC 6.2.1.4). Catalysed by succinyl-CoA synthetase alpha subunit: 104586082; succinyl-CoA synthetase beta subunit: 104600926, 104602835.
- 2-Hydroxybutanoic acid <=> 2-Oxobutanoate. 2-Hydroxybutanoic acid + NAD+ <=> 2-Oxobutanoate + NADH + H+ (R01000, EC 1.1.1.27). Catalysed by L-lactate dehydrogenase: 104598553, 104598555, 109114717.

Other genes on the map:
- 104594917: acyl-coenzyme
- 104598456: peroxisomal acyl-coenzyme
- 104602580: acyl-coenzyme
- ACX2 (104605944): acyl-coenzyme
- 104613189: acyl-coenzyme
